Organism: Hymenochirus curtipes. Proteins placed by automatic annotation (unreviewed entries).

Other members. Genes: G5E435

Pathway: 5-methoxycarbonylmethyl-2-thiouridine-tRNA biosynthesis (trna modification) in Hymenochirus curtipes.
